chlorophyll cycle

Organism: Ananas comosus
Source: PineappleCyc enzyme list, placed on PMN pathways by enzyme name (computationally predicted pathway/genome database)

Reaction steps:
1. chlorophyllide b + phytyl diphosphate + 2 H+ => chlorophyll b + diphosphate (EC 2.5.1.62; RXN-7674)
   no enzyme is linked to this step in the database
   follows step 7
2. chlorophyll b + NAD(P)H => 71-hydroxychlorophyll a + NAD(P)+ (EC 1.1.1.294; RXN-7678)
   enzyme: chlorophyll b reductase, encoded by Aco000337, Aco005164
3. 71-hydroxychlorophyll a + 2 reduced ferredoxin [iron-sulfur] cluster + 2 H+ => chlorophyll a + 2 oxidized ferredoxin [iron-sulfur] cluster + H2O (EC 1.17.7.2; RXN-7679)
   enzyme: 71-hydroxychlorophyll a reductase, encoded by Aco010172
4. chlorophyll a + diphosphate => chlorophyllide a + phytyl diphosphate + H+ (EC 2.5.1.62; RXN1F-66)
   enzyme: chlorophyll synthetase, encoded by Aco011066, Aco025365
5. chlorophyllide a + dioxygen + NADPH + H+ => 71-hydroxychlorophyllide a + H2O + NADP+ (EC 1.13.12.14; RXN-7676)
   enzyme: Chlorophyllide a oxygenase, encoded by Aco003223
6. 71-hydroxychlorophyllide a + dioxygen + NADPH + H+ => 71-dihydroxychlorophyllide a + H2O + NADP+ (EC 1.13.12.14; RXN-7677)
   enzyme: 71-hydroxychlorophyllide a monooxygenase, encoded by Aco003223
7. 71-dihydroxychlorophyllide a => chlorophyllide b + H2O (RXN-18400; spontaneous)

Genes (6): Aco000337, Aco005164, Aco010172, Aco011066, Aco025365, Aco003223

Identifier: PWY-5068
Synonyms: chlorophyll b biosynthesis
Pathway class: Chlorophyll a Biosynthesis
Linked pathways: chlorophyll a -> chlorophyll a degradation I; phytyl diphosphate -> phytyl diphosphate biosynthesis; chlorophyllide a -> 3,8-divinyl-chlorophyllide a biosynthesis I (aerobic, light-dependent)
Evidence in the reference record: computational
References: PMID 9770552

Summary (from the reference record of this pathway):
General Information: Chlorophyll a (Chla) and chlorophyll b (Chlb) are the light harvesting pigments that function to capture photons and transfer them to the reaction centers. Chla and Chlb share the same structure except for the side chain at C-7 which is a methyl group in Chla and a formyl group in Chlb. Whereas the biosynthesis of Chla has been widely reported (see chlorophyll a biosynthesis I and chlorophyll a biosynthesis II), that of Chlb has been more elusive. Although it has long been known that Chla appears before Chlb when chlorophyll synthesis begins, little was known of the formation of the formyl group of Chlb. The discovery of the chlorophyllide a oxidase (CAO) showed that this enzyme was sufficient for the transition of a- to b-type chlorophyll pigments [PMID 10758481, 10468639]. The subsequent reduction of Chlb, back to Chla (and its hydrolysis to chlorophyllide a) suggested the existence of a cyclic pathway for chlorophylls interconversion [PMID 8576141, 16228557].
